Organism: Micromonospora auratinigra. Proteins placed by automatic annotation (unreviewed entries).

Sub-pathway: ppGpp from GTP
Step 1 of 2: GTP diphosphokinase (EC 2.7.6.5). Genes: GA0070611_0478 (A0A1A8Z2Y4)
  GTP + ATP = guanosine 3'-diphosphate 5'-triphosphate + AMP [RHEA:22088]

Pathway: ppGpp biosynthesis (purine metabolism) in Micromonospora auratinigra.
